Glycerophospholipid metabolism in Halonotius terrestris

Class: Membrane lipid metabolism. Proteins placed by automatic annotation (unreviewed entries).

Member: geranylgeranylglycerol-phosphate geranylgeranyltransferase (EC 2.5.1.42). Genes: EGH24_06535 (A0A8J8TC58)
  sn-3-O-(geranylgeranyl)glycerol 1-phosphate + (2E,6E,10E)-geranylgeranyl diphosphate = 2,3-bis-O-(geranylgeranyl)-sn-glycerol 1-phosphate + diphosphate [RHEA:18109]
Member: sn-glycerol-1-phosphate dehydrogenase (EC 1.1.1.261). Genes: egsA (EGH24_04545, A0A8J8PAC9)
  sn-glycerol 1-phosphate + NAD(+) = dihydroxyacetone phosphate + NADH + H(+) [RHEA:21412]
  sn-glycerol 1-phosphate + NADP(+) = dihydroxyacetone phosphate + NADPH + H(+) [RHEA:21416]
Member: phosphoglycerol geranylgeranyltransferase (EC 2.5.1.41). Genes: EGH24_01860 (A0A8J8P9J8)
  sn-glycerol 1-phosphate + (2E,6E,10E)-geranylgeranyl diphosphate = sn-3-O-(geranylgeranyl)glycerol 1-phosphate + diphosphate [RHEA:23404]
Member: CDP-2,3-bis-(O-geranylgeranyl)-sn-glycerol synthase (EC 2.7.7.67). Genes: carS (EGH24_05480, A0A8J8P9U8)
  2,3-bis-O-(geranylgeranyl)-sn-glycerol 1-phosphate + CTP + H(+) = CDP-2,3-bis-O-(geranylgeranyl)-sn-glycerol + diphosphate [RHEA:25690]
